A KEGG organism pathway
Organism: Gallus gallus (chicken) (Eukaryotes > Animals > Birds > Galliformes)
Genes are placed on KEGG's reference pathway by orthology. The organism may not use every step.

Interactions and regulation (reference wiring, genes placed by orthology):
CDH1 activates CTNNB1.
CTNNB1 is linked to CTNNA2/CTNNA1/CTNNA3 and ARHGAP10 (relation type not given).
ARHGAP10 activates ACTB/ACTG1L/ACTG1.
CBL ubiquitinates MET.
MET phosphorylates GAB1.
GAB1 activates PIK3R1 group (PIK3R1, PIK3R3, PIK3R2, PIK3CD, PIK3CB, PIK3CA) and CRK/CRKL.
PIK3R1 group activates CDC42.
CDC42 activates WASL.
WASL activates ACTR2 group (ACTR2, ACTR3, ACTR3B, ARPC5L, ARPC5, ARPC4, ARPC3, ARPC1B, ARPC1A, ARPC2).
ACTR2 group activates ACTB/ACTG1L/ACTG1.
CRK/CRKL activates DOCK1.
DOCK1 activates RAC1.
RAC1 activates WASF1/WASF2.
WASF1/WASF2 activates ACTR2 group.
SRC activates CTTN/HCLS1 and PTK2.
CTTN/HCLS1 activates DNM1/DNM3/DNM2L.
PTK2 activates BCAR1.
BCAR1 phosphorylates PXN.
PXN activates ACTB/ACTG1L/ACTG1.
FN1 activates ITGB1.
ITGB1 activates ILK.
ILK phosphorylates PXN.
ARHGEF26 activates RHOG/RHOG2.
RHOG/RHOG2 activates ELMO1/ELMO2/ELMO3.
ELMO1/ELMO2/ELMO3 activates DOCK1.
RHOA activates ACTB/ACTG1L/ACTG1.
VCL activates ACTB/ACTG1L/ACTG1.

Genes:
PIK3CD (419444): phosphatidylinositol 4,5-bisphosphate 3-kinase catalytic subunit delta isoform [K00922; EC 2.7.1.153]
PIK3CB (424826): phosphatidylinositol 4,5-bisphosphate 3-kinase catalytic subunit beta isoform [K00922; EC 2.7.1.153]
PIK3CA (424971): phosphatidylinositol 4,5-bisphosphate 3-kinase catalytic subunit alpha isoform [K00922; EC 2.7.1.153]
DNM1 (417217): dynamin-1 isoform X4 [K01528; EC 3.6.5.5]
DNM3 (424389): dynamin-3 isoform X6 [K01528; EC 3.6.5.5]
CTNNB1 (395964): catenin beta-1 [K02105]
PIK3R1 (427171): phosphatidylinositol 3-kinase regulatory subunit alpha isoform X2 [K02649]
PIK3R3 (429096): phosphatidylinositol 3-kinase regulatory subunit gamma isoform X2 [K02649]
PIK3R2 (771142): phosphatidylinositol 3-kinase regulatory subunit beta [K02649]
RAC1 (395871): ras-related C3 botulinum toxin substrate 1 [K04392]
CDC42 (395917): cell division control protein 42 homolog precursor [K04393]
CRK (107054794): adapter molecule crk [K04438]
CRKL (416939): crk-like protein [K04438]
RHOA (395442): transforming protein RhoA [K04513]
CLTA (427284): clathrin light chain [K04644]
CLTB (416226): clathrin light chain [K04645]
CLTC (395272): clathrin heavy chain 1 [K04646]
CLTCL1 (416765): clathrin heavy chain 2 isoform X5 [K04646]
CBL (374038): E3 ubiquitin-protein ligase CBL [K04707; EC 2.3.2.27]
MET (396134): hepatocyte growth factor receptor precursor [K05099; EC 2.7.10.1]
CDH1 (415860): cadherin-1 precursor [K05689]
CTNNA2 (396035): catenin alpha-2 [K05691]
CTNNA1 (416184): catenin alpha-1 [K05691]
CTNNA3 (423648): catenin alpha-3 [K05691]
ACTB (396526): actin, cytoplasmic 1 [K05692]
ACTG1L (415296): actin, cytoplasmic type 5 [K05692]
ACTG1 (776816): actin, cytoplasmic 2 [K05692]
VCL (396422): vinculin [K05700]
SRC (396442): proto-oncogene tyrosine-protein kinase Src [K05704; EC 2.7.10.2]
FN1 (396133): fibronectin precursor [K05717]
ITGB1 (374058): integrin beta-1 precursor [K05719]
PTK2 (396416): focal adhesion kinase 1 [K05725; EC 2.7.10.2]
BCAR1 (415691): breast cancer anti-estrogen resistance protein 1 isoform X1 [K05726]
WASF2 (426359): wiskott-Aldrich syndrome protein family member 2 [K05748]
WASF1 (421761): wiskott-Aldrich syndrome protein family member 1 isoform X1 [K05753]
ARPC5L (101752218): actin-related protein 2/3 complex subunit 5-like protein [K05754]
ARPC5 (429075): actin-related protein 2/3 complex subunit 5 [K05754]
ARPC4 (416051): actin-related protein 2/3 complex subunit 4 [K05755]
ARPC3 (416837): actin-related protein 2/3 complex subunit 3 [K05756]
ARPC1B (416490): actin-related protein 2/3 complex subunit 1B [K05757]
ARPC1A (770269): actin-related protein 2/3 complex subunit 1A [K05757]
ARPC2 (429041): actin-related protein 2/3 complex subunit 2 [K05758]
PXN (395832): paxillin [K05760]
CTTN (396455): src substrate protein p85 precursor [K06106]
HCLS1 (426867): hematopoietic lineage cell-specific protein [K06106]
ILK (374018): integrin-linked protein kinase [K06272; EC 2.7.11.1]
CAV1 (373996): caveolin-1 [K06278]
SHC1 (395934): SHC-transforming protein 1 [K06279]
RHOG (100859599): rho-related GTP-binding protein RhoG [K07863]
RHOG2 (422207): ras homolog family member G [K07863]
GAB1 (422456): GRB2-associated-binding protein 1 isoform X1 [K09593]
ELMO1 (420735): engulfment and cell motility protein 1 [K12366]
CAV2 (417772): caveolin-2 [K12958]
CAV3 (378796): caveolin-3 [K12959]
DOCK1 (423960): dedicator of cytokinesis protein 1 [K13708]
MAD2L2 (419493): mitotic spindle assembly checkpoint protein MAD2B [K13728]
ARHGAP10 (422471): rho GTPase-activating protein 10 isoform X2 [K13736]
CD2AP (771715): CD2-associated protein [K13738]
ARHGEF26 (429163): rho guanine nucleotide exchange factor 26 [K13744]
SEPTIN12 (416408): neuronal-specific septin-3 isoform X1 [K16938]
SEPTIN9 (417347): septin-9 [K16938]
SEPTIN3 (427899): neuronal-specific septin-3 isoform X1 [K16938]
SEPTIN8 (416333): septin-8 [K16939]
SEPTIN6 (422369): septin-6 [K16939]
SEPTIN11 (422635): septin-11 isoform X1 [K16939]
SEPTIN2L (416777): septin-2 [K16942]
SEPTIN2 (424843): septin-2 [K16942]
ACTR2 (396147): actin-related protein 2 [K17260]
SHC2 (770341): SHC-transforming protein 2 isoform X2 [K17447]
SHC3 (431265): SHC-transforming protein 3 isoform X1 [K17448]
SHC4 (426482): SHC-transforming protein 4 isoform X2 [K17449]
ACTR3 (374197): actin-related protein 3 [K18584]
ACTR3B (420439): actin-related protein 3B isoform X2 [K18584]
ELMO2 (419307): engulfment and cell motility protein 2 [K18985]
ELMO3 (100857533): engulfment and cell motility protein 3 [K19241]
DNM2L (430067): LOW QUALITY PROTEIN: dynamin-2 [K23484; EC 3.6.5.5]
WASL (417750): neural Wiskott-Aldrich syndrome protein [K23612]

The pathway described above: Bacterial invasion of epithelial cells - Gallus gallus (chicken)
KEGG pathway gga05100
Class: Human Diseases > Infectious disease: bacterial

Many pathogenic bacteria can invade phagocytic and non-phagocytic cells and colonize them intracellularly, then become disseminated to other cells. Invasive bacteria induce their own uptake by non-phagocytic host cells (e.g. epithelial cells) using two mechanisms referred to as zipper model and trigger model. Listeria, Staphylococcus, Streptococcus, and Yersinia are examples of bacteria that enter using the zipper model. These bacteria express proteins on their surfaces that interact with cellular receptors, initiating signalling cascades that result in close apposition of the cellular membrane around the entering bacteria. Shigella and Salmonella are the examples of bacteria entering cells using the trigger model. These bacteria use type III secretion systems to inject protein effectors that interact with the actin cytoskeleton.
